Protein homeostasis > ubiquitin-proteasome system > ubiquitin-fold protein conjugation > Cullin-based ubiquitylation complexes > CUL4-DDB1 E3 ubiquitin ligase complexes > scaffold component CUL4
Brassica rapa, MapMan bin assignment (PLAZA 5.0)

Identifier: 19.2.2.8.3.1
Parent bin: Protein homeostasis > ubiquitin-proteasome system > ubiquitin-fold protein conjugation > Cullin-based ubiquitylation complexes > CUL4-DDB1 E3 ubiquitin ligase complexes

Genes assigned to this bin (3):
- BraA02t07998Z
- BraA06t27474Z
- BraA09t37822Z
